A KEGG organism pathway
Organism: Candidatus Portiera aleyrodidarum BT-B-HRs (Prokaryotes > Bacteria > other Gammaproteobacteria > Portiera)
The steps and any description are KEGG's general ones. This genome's genes are matched to them by orthology.

[Genes]
* C530_147: SecA ATPase RNA helicase [K03070; EC 7.4.2.8]
* C530_057: preprotein translocase subunit SecE [K03073]
* C530_089: preprotein translocase subunit SecY [K03076]

This pathway is Bacterial secretion system - Candidatus Portiera aleyrodidarum BT-B-HRs.
KEGG pathway ply03070
Class: Environmental Information Processing > Membrane transport
